L-proline degradation into L-glutamate in Flavobacterium magnum

Class: Amino-acid degradation. Proteins placed by automatic annotation (unreviewed entries).

Sub-pathway: L-glutamate from L-proline
Step 2 of 2: L-glutamate gamma-semialdehyde dehydrogenase (EC 1.2.1.88). Genes: pruA (HYN48_01580, A0A2S0RJ86)
  L-glutamate 5-semialdehyde + NAD(+) + H2O = L-glutamate + NADH + 2 H(+) [RHEA:30235]
